# Polyketide sugar unit biosynthesis - Cobetia amphilecti
KEGG pathway camh00523
Organism: Cobetia amphilecti (Prokaryotes > Bacteria > other Gammaproteobacteria > Cobetia)
The steps and any description are KEGG's general ones. This genome's genes are matched to them by orthology.
Class: Metabolism > Metabolism of terpenoids and polyketides

dTDP-L-Rha biosynthesis, Glc-1P => dTDP-L-Rha (module M00793, complete in this genome)
1) D-Glucose 1-phosphate => dTDP-glucose. dTTP + D-Glucose 1-phosphate <=> Diphosphate + dTDP-glucose (R02328, EC 2.7.7.24). Catalysed by glucose-1-phosphate thymidylyltransferase: rfbA (LCW13_10650).
2) dTDP-glucose => dTDP-4-oxo-6-deoxy-D-glucose. dTDP-glucose <=> dTDP-4-oxo-6-deoxy-D-glucose + H2O (R06513, EC 4.2.1.46). Catalysed by dTDP-glucose 4,6-dehydratase: rfbB (LCW13_10660).
3) dTDP-4-oxo-6-deoxy-D-glucose <=> dTDP-4-dehydro-beta-L-rhamnose (R06514, EC 5.1.3.13). Catalysed by dTDP-4-dehydrorhamnose 3,5-epimerase: rfbC (LCW13_10645).
4) dTDP-4-dehydro-beta-L-rhamnose => dTDP-L-rhamnose. dTDP-L-rhamnose + NADP+ <=> dTDP-4-dehydro-beta-L-rhamnose + NADPH + H+ (R02777, EC 1.1.1.133). Catalysed by dTDP-4-dehydrorhamnose reductase: rfbD (LCW13_10655), LCW13_16445.

Modules complete in this genome
* dTDP-L-Rha biosynthesis, Glc-1P => dTDP-L-Rha (M00793)
